Organism: Colius striatus. Proteins placed by automatic annotation (unreviewed entries).

Other members. Genes: N325_11217 (A0A091K8I1)

Pathway: L-methionine biosynthesis via de novo pathway (amino-acid biosynthesis) in Colius striatus.
